Gut microbiome atlas model msp_1859: Phenylalanine metabolism
Organism: unclassified Alistipes (metagenomic species pangenome msp_1859)
3 reactions.
The model file names no subsystems; reactions are grouped by the subsystem or pathway that their identifiers have in BiGG, VMH, KEGG or MetaCyc, so a group may be only a fragment of its pathway.

1. L-Phenylalanine:2-oxoglutarate aminotransferase (rxn00493), EC 2.6.1.1, 2.6.1.1, 2.6.1.9, 2.6.1.5, 2.6.1.57, 2.6.1.58, 2.6.1.9
   2-Oxoglutarate + L-Phenylalanine <-> L-Glutamate + Phenylpyruvate  (cytosol)

2. N-Benzoylglycine amidohydrolase (rxn01037), EC 3.5.1.32
   H2O + Hippurate <-> Glycine + Benzoate  (cytosol)

3. S-Adenosyl-L-methionine:caffeoyl-CoA 3-O-methyltransferase (rxn01426), EC 2.1.1.104
   S-Adenosyl-L-methionine + Caffeoyl-CoA -> S-Adenosyl-homocysteine + H+ + Feruloyl-CoA  (cytosol)